Organism: Spirodela polyrhiza
Source: MapMan bin assignment (MapMan store resource 545)

Component COI (2):
spipo6g0077000, spipo29g0027900

Component JAZ (1):
spipo2g0030100

MapMan bin: Phytohormone action > jasmonic acid > perception and signal transduction > receptor complex
Identifier: 11.7.2.1
Parent bin: Phytohormone action > jasmonic acid > perception and signal transduction
Child terms with annotated genes: Phytohormone action > jasmonic acid > perception and signal transduction > receptor complex > component COI (2); Phytohormone action > jasmonic acid > perception and signal transduction > receptor complex > component JAZ (1)
